Organism: Ralstonia insidiosa. Proteins placed by automatic annotation (unreviewed entries).

Sub-pathway: CO(2) and NH(3) from urea (urease route)
Step 1 of 1: urease (EC 3.5.1.5). Genes: ureA (A9Y76_05205, A0A191ZUT4), ureC (A9Y76_05220, A0A191ZUY7), ureB (A9Y76_05215, A0A191ZUZ3)
  urea + 2 H2O + H(+) = hydrogencarbonate + 2 NH4(+) [RHEA:20557]

Pathway: urea degradation (nitrogen metabolism) in Ralstonia insidiosa.
